Bile acid biosynthesis in Podilymbus podiceps

Class: Lipid metabolism. Proteins placed by automatic annotation (unreviewed entries).

Other members. Genes: Cyp7a1 (PODPOD_R14392, A0A7L0SUK8)
